Organism: Homo sapiens
Category: Metabolite Pathway / Disease

Summary:
Glutaric Aciduria Type 1 is a rare autosomal recessive disease caused by a mutation in the GCDH which codes for glutaryl-CoA dehydrogenase. A deficiency in this enzyme results in accumulation of 3-hydroxybutyric acid, 3-hydroxyglutaric acid, glutaconic acid, glutaric acid, and ketone bodies in urine. Symptoms include encephalopathy, grimacing, dystonia, metabolic acidosis, and hygroma. Treatment includes a low-protein diet, L-carnitine, riboflavin, and anticonvulsants.

Proteins:
Low affinity cationic amino acid transporter 2 (SLC7A2, P52569); Mitochondrial ornithine transporter 2 (SLC25A2, Q9BXI2); Solute carrier family 13 member 3 (SLC13A3, Q8WWT9); Alpha-aminoadipic semialdehyde synthase, mitochondrial (AASS, Q9UDR5); Alpha-aminoadipic semialdehyde dehydrogenase (ALDH7A1, P49419); Kynurenine/alpha-aminoadipate aminotransferase, mitochondrial (AADAT, Q8N5Z0); Enoyl-CoA hydratase, mitochondrial (ECHS1, P30084); Hydroxyacyl-coenzyme A dehydrogenase, mitochondrial (HADH, Q16836); Acetyl-CoA acetyltransferase, mitochondrial (ACAT1, P24752); Peroxisomal sarcosine oxidase (PIPOX, Q9P0Z9); Glutaryl-CoA dehydrogenase, mitochondrial (GCDH, Q92947); Medium-chain specific acyl-CoA dehydrogenase, mitochondrial (ACADM, P11310); Methylglutaconyl-CoA hydratase, mitochondrial (AUH, Q13825)

Compounds and other labels in the diagram:
(S)-2,3,4,5-Tetrahydropiperidine-2-carboxylate; 3-Hydroxy-3-methylglutaryl-CoA; 3-Hydroxybutyryl-CoA; 3-Hydroxyglutaric acid; Acetoacetyl-CoA; Acetyl-CoA; Allysine; Aminoadipic acid; Biotin; Carbon dioxide; Citric acid; Coenzyme A; Crotonoyl-CoA; FAD; Glutaconyl-CoA; Glutaryl-CoA; HMG-CoA; Hydrogen Ion; Hydrogen peroxide; L-Glutamic acid; L-Lysine; L-Pipecolic acid; Lipoamide; Liver; NAD; NADH; NADP; NADPH; Oxidized flavoprotein; Oxoadipic acid; Oxoglutaric acid; Oxygen; Pyridoxal 5'-phosphate; Reduced flavoprotein; Saccharopine; Succinate; Succinyl-CoA; Thiamine pyrophosphate; Water

Reactions among these elements:
1. L-Pipecolic acid + Oxygen => (S)-2,3,4,5-Tetrahydropiperidine-2-carboxylate + Hydrogen peroxide; enzyme: Peroxisomal sarcosine oxidase (PIPOX)
2. (S)-2,3,4,5-Tetrahydropiperidine-2-carboxylate + Water <=> Allysine
3. Allysine + NAD + Water => Aminoadipic acid + NADH; enzyme: Alpha-aminoadipic semialdehyde dehydrogenase (ALDH7A1)
4. Aminoadipic acid + Oxoglutaric acid <=> Oxoadipic acid + L-Glutamic acid; enzyme: Kynurenine/alpha-aminoadipate aminotransferase, mitochondrial (AADAT)
5. Oxoadipic acid + Coenzyme A => Glutaryl-CoA + Carbon dioxide; enzyme: Oxoglutarate dehydrogenase complex (DHTKD1, DLST, DLD)
6. Glutaryl-CoA => Crotonoyl-CoA + Carbon dioxide; enzyme: Glutaryl-CoA dehydrogenase, mitochondrial (GCDH)
7. Oxoadipic acid + Coenzyme A + NAD => Glutaryl-CoA + NADH + Carbon dioxide; enzyme: Oxoglutarate dehydrogenase complex (DHTKD1, DLST, DLD)
8. 3-Hydroxybutyryl-CoA <=> Crotonoyl-CoA + Water; enzyme: Enoyl-CoA hydratase, mitochondrial (ECHS1)
9. 3-Hydroxybutyryl-CoA + NAD => Acetoacetyl-CoA + NADH + Hydrogen Ion; enzyme: Hydroxyacyl-coenzyme A dehydrogenase, mitochondrial (HADH)
10. 2 Acetyl-CoA <=> Acetoacetyl-CoA + Coenzyme A; enzyme: Acetyl-CoA acetyltransferase, mitochondrial (ACAT1)
11. 2 Acetyl-CoA <=> Acetoacetyl-CoA; enzyme: Acetyl-CoA acetyltransferase, mitochondrial (ACAT1)
12. Oxoglutaric acid + NAD + Coenzyme A => Succinyl-CoA + NADH + Hydrogen Ion + Carbon dioxide; enzyme: Oxoglutarate dehydrogenase complex (DHTKD1, DLST, DLD)
13. L-Lysine + NADPH + Oxoglutaric acid => Saccharopine + NADP + Water; enzyme: Alpha-aminoadipic semialdehyde synthase, mitochondrial (AASS)
14. Saccharopine + Water + NAD => Allysine + L-Glutamic acid + NADH; enzyme: Alpha-aminoadipic semialdehyde synthase, mitochondrial (AASS)

References:
PMID 3658174, PMID 8900227, PMID 16602100, PMID 12555941, PMID 18926513, PMID 10407775, PMID 31240164, PMID 10775527, PMID 12853948, PMID 463877, PMID 20207735, PMID 17068770, PMID 8088832, PMID 12126930

Pathway: Glutaric Aciduria Type I (Lysine Degradation) (SMP0125698)